MapMan bin: Nutrient uptake > sulfur assimilation > sulfite detoxification
Species: Lolium perenne
Database: MapMan bin assignment (PLAZA 5.0)
Identifier: 25.2.2
Parent bin: Nutrient uptake > sulfur assimilation
Child terms with annotated genes: Nutrient uptake > sulfur assimilation > sulfite detoxification > sulfite oxidase (1)

Nutrient uptake > sulfur assimilation > sulfite detoxification > sulfite oxidase (1):
- V3.Lp_chr7_0.1G4060
